Pyrimidine metabolism - Thermaerobacter marianensis
KEGG pathway tmr00240
Organism: Thermaerobacter marianensis (Prokaryotes > Bacteria > Clostridia > Thermaerobacter)
Genes are placed on KEGG's reference pathway by orthology. The organism may not use every step.
Class: Metabolism > Nucleotide metabolism

## Pyrimidine ribonucleotide biosynthesis, UMP => UDP/UTP,CDP/CTP (module M00052, complete in this genome)
(1) UMP <=> UDP. ATP + UMP <=> ADP + UDP (R00158, EC 2.7.4.22). Catalysed by uridylate kinase: Tmar_1005.
(2) UDP <=> UTP. ATP + UDP <=> ADP + UTP (R00156, EC 2.7.4.6). Catalysed by nucleoside-diphosphate kinase: Tmar_1099.
(3) UTP => CTP. ATP + UTP + Ammonia <=> ADP + Orthophosphate + CTP (R00571, EC 6.3.4.2). Catalysed by CTP synthase: Tmar_2338. Alternatively: ATP + UTP + L-Glutamine + H2O <=> ADP + Orthophosphate + CTP + L-Glutamate (R00573, EC 6.3.4.2). Catalysed by CTP synthase: Tmar_2338.
(4) CTP <=> CDP. ATP + CDP <=> ADP + CTP (R00570, EC 2.7.4.6). Catalysed by nucleoside-diphosphate kinase: Tmar_1099.

## Deoxyribonucleotide biosynthesis, ADP/GDP/CDP/UDP => dATP/dGTP/dCTP/dUTP (module M00053, complete in this genome)
(1) ADP => dADP. dADP + Thioredoxin disulfide + H2O <=> Thioredoxin + ADP (R02017, EC 1.17.4.1). Catalysed by ribonucleoside-diphosphate reductase alpha chain: Tmar_0327, Tmar_2005; ribonucleoside-diphosphate reductase beta chain: Tmar_1514, Tmar_2004.
(2) dADP => dATP. ATP + dADP <=> ADP + dATP (R01137, EC 2.7.4.6). Catalysed by nucleoside-diphosphate kinase: Tmar_1099.
(3) New starting compound: GDP => dGDP. dGDP + Thioredoxin disulfide + H2O <=> GDP + Thioredoxin (R02019, EC 1.17.4.1). Catalysed by ribonucleoside-diphosphate reductase alpha chain: Tmar_0327, Tmar_2005; ribonucleoside-diphosphate reductase beta chain: Tmar_1514, Tmar_2004.
(4) dGDP => dGTP. ATP + dGDP <=> ADP + dGTP (R01857, EC 2.7.4.6). Catalysed by nucleoside-diphosphate kinase: Tmar_1099.
(5) New starting compound: CDP => dCDP. dCDP + Thioredoxin disulfide + H2O <=> Thioredoxin + CDP (R02024, EC 1.17.4.1). Catalysed by ribonucleoside-diphosphate reductase alpha chain: Tmar_0327, Tmar_2005; ribonucleoside-diphosphate reductase beta chain: Tmar_1514, Tmar_2004.
(6) dCDP <=> dCTP. ATP + dCDP <=> ADP + dCTP (R02326, EC 2.7.4.6). Catalysed by nucleoside-diphosphate kinase: Tmar_1099.
(7) New starting compound: UDP => dUDP. dUDP + Thioredoxin disulfide + H2O <=> Thioredoxin + UDP (R02018, EC 1.17.4.1). Catalysed by ribonucleoside-diphosphate reductase alpha chain: Tmar_0327, Tmar_2005; ribonucleoside-diphosphate reductase beta chain: Tmar_1514, Tmar_2004.
(8) dUDP <=> dUTP. ATP + dUDP <=> ADP + dUTP (R02331, EC 2.7.4.6). Catalysed by nucleoside-diphosphate kinase: Tmar_1099.

## De novo pyrimidine biosynthesis, glutamine (+ PRPP) => UMP (module M00051, partly present)
(1) L-Glutamine => Carbamoyl phosphate. 2 ATP + L-Glutamine + HCO3- + H2O <=> 2 ADP + Orthophosphate + L-Glutamate + Carbamoyl phosphate (R00575, EC 6.3.5.5). Catalysed by carbamoyl-phosphate synthase large subunit: Tmar_2049; carbamoyl-phosphate synthase small subunit: Tmar_2050.
(2) Carbamoyl phosphate => N-Carbamoyl-L-aspartate. Carbamoyl phosphate + L-Aspartate <=> Orthophosphate + N-Carbamoyl-L-aspartate (R01397, EC 2.1.3.2). Catalysed by aspartate carbamoyltransferase catalytic subunit: Tmar_2052.
(3) N-Carbamoyl-L-aspartate <=> (S)-Dihydroorotate. (S)-Dihydroorotate + H2O <=> N-Carbamoyl-L-aspartate (R01993, EC 3.5.2.3). Catalysed by dihydroorotase: Tmar_1557, Tmar_2051.
(4) (S)-Dihydroorotate <=> Orotate. (S)-Dihydroorotate + NAD+ <=> Orotate + H+ + NADH (R01869, EC 1.3.1.14). Catalysed by dihydroorotate dehydrogenase electron transfer subunit: Tmar_2048; dihydroorotate dehydrogenase (NAD+) catalytic subunit: Tmar_2047.
(5) Orotate + 5-Phospho-alpha-D-ribose 1-diphosphate <=> Orotidine 5'-phosphate. Orotidine 5'-phosphate + Diphosphate <=> Orotate + 5-Phospho-alpha-D-ribose 1-diphosphate (R01870, EC 2.4.2.10). Catalysed by orotate phosphoribosyltransferase: Tmar_2045.
(6) Orotidine 5'-phosphate => UMP. Orotidine 5'-phosphate <=> UMP + CO2 (R00965, EC 4.1.1.23). Catalysed by orotidine-5'-phosphate decarboxylase: Tmar_2046.

## Pyrimidine deoxyribonucleotide biosynthesis, UDP => dTTP (module M00938, partly present)
(1) UDP => dUDP. Reaction R02018 (Tmar_0327, Tmar_2005, Tmar_1514, Tmar_2004), as in step 7 of module M00053.
(2) dUDP <=> dUTP. Reaction R02331 (Tmar_1099), as in step 8 of module M00053.
(3) dUTP => dUMP. dUTP + H2O <=> dUMP + Diphosphate (R02100, EC 3.6.1.23). Catalysed by dUTP diphosphatase: Tmar_1028.
(4) dUMP => dTMP. Reaction R02101 or R06613. No gene is listed for this step.
(5) dTMP => dTDP. ATP + dTMP <=> ADP + dTDP (R02094, EC 2.7.4.9). Catalysed by dTMP kinase: Tmar_0078.
(6) dTDP <=> dTTP. ATP + dTDP <=> ADP + dTTP (R02093, EC 2.7.4.6). Catalysed by nucleoside-diphosphate kinase: Tmar_1099.

## Further reactions
3-Ureidopropionate => beta-Alanine. 3-Ureidopropionate + H2O <=> beta-Alanine + CO2 + Ammonia (R00905, EC 3.5.1.6). Catalysed by beta-ureidopropionase / N-carbamoyl-L-amino-acid hydrolase: Tmar_1802.
(R)-3-Ureidoisobutyrate => (R)-3-Amino-2-methylpropanoate. (R)-3-Ureidoisobutyrate + H2O <=> (R)-3-Amino-2-methylpropanoate + CO2 + Ammonia (R04666, EC 3.5.1.6). Catalysed by beta-ureidopropionase / N-carbamoyl-L-amino-acid hydrolase: Tmar_1802.
Uracil => UMP. UMP + Diphosphate <=> Uracil + 5-Phospho-alpha-D-ribose 1-diphosphate (R00966, EC 2.4.2.9). Catalysed by pyrimidine operon attenuation protein / uracil phosphoribosyltransferase: Tmar_0894.
UMP => Uridine. UMP + H2O <=> Uridine + Orthophosphate (R00963, EC 3.1.3.5). Catalysed by 5'/3'-nucleotidase: 5'-nucleotidase (Tmar_1092).
Uridine => UMP. ATP + Uridine <=> ADP + UMP (R00964, EC 2.7.1.48). Catalysed by uridine kinase: Tmar_0146.
Uracil <=> Pseudouridine 5'-phosphate. Uracil + D-Ribose 5-phosphate <=> Pseudouridine 5'-phosphate + H2O (R01055, EC 4.2.1.70). Catalysed by pseudouridylate synthase: Tmar_1525.
Uridine => UMP. UTP + Uridine <=> UDP + UMP (R00967). Catalysed by uridine kinase: Tmar_0146.
Uridine => UMP. GTP + Uridine <=> GDP + UMP (R00968, EC 2.7.1.48). Catalysed by uridine kinase: Tmar_0146.
Uridine => UMP. ITP + Uridine <=> IDP + UMP (R00970). Catalysed by uridine kinase: Tmar_0146.
Uridine <=> Uracil. Uridine + Orthophosphate <=> Uracil + alpha-D-Ribose 1-phosphate (R01876, EC 2.4.2.2). Catalysed by pyrimidine-nucleoside phosphorylase: Tmar_1233.
Uridine => UMP. dGTP + Uridine <=> dGDP + UMP (R01880). Catalysed by uridine kinase: Tmar_0146.
Uridine => UMP. dTTP + Uridine <=> dTDP + UMP (R02097). Catalysed by uridine kinase: Tmar_0146.
Uridine => UMP. dCTP + Uridine <=> dCDP + UMP (R02327). Catalysed by uridine kinase: Tmar_0146.
Uridine => UMP. dUTP + Uridine <=> dUDP + UMP (R02332). Catalysed by uridine kinase: Tmar_0146.
dUMP => dUDP. ATP + dUMP <=> ADP + dUDP (R02098, EC 2.7.4.9). Catalysed by dTMP kinase: Tmar_0078.
dUMP => Deoxyuridine. dUMP + H2O <=> Deoxyuridine + Orthophosphate (R02102, EC 3.1.3.5). Catalysed by 5'/3'-nucleotidase: 5'-nucleotidase.
Deoxyuridine => dUMP. ATP + Deoxyuridine <=> ADP + dUMP (R02099, EC 2.7.1.21). Catalysed by thymidine kinase: Tmar_1235.
Deoxyuridine <=> Uracil. Deoxyuridine + Orthophosphate <=> Uracil + 2-Deoxy-D-ribose 1-phosphate (R02484, EC 2.4.2.2). Catalysed by pyrimidine-nucleoside phosphorylase: Tmar_1233.
dTMP => Thymidine. dTMP + H2O <=> Thymidine + Orthophosphate (R01569, EC 3.1.3.5). Catalysed by 5'/3'-nucleotidase: 5'-nucleotidase.
Thymidine => dTMP. ATP + Thymidine <=> ADP + dTMP (R01567, EC 2.7.1.21). Catalysed by thymidine kinase: Tmar_1235.
Thymidine <=> Thymine + 2-Deoxy-D-ribose 1-phosphate. Thymidine + Orthophosphate <=> Thymine + 2-Deoxy-D-ribose 1-phosphate (R01570, EC 2.4.2.2). Catalysed by pyrimidine-nucleoside phosphorylase: Tmar_1233.
dTTP => dTMP. dTTP + H2O <=> dTMP + Diphosphate (R11323, EC 3.6.1.9, 3.6.1.-). Catalysed by nucleoside triphosphate diphosphatase: Tmar_0102; nucleoside triphosphate pyrophosphatase: Tmar_2219.
UTP => UMP. UTP + H2O <=> UMP + Diphosphate (R00662, EC 3.6.1.9, 3.6.1.-). Catalysed by nucleoside triphosphate diphosphatase: Tmar_0102; nucleoside triphosphate pyrophosphatase: Tmar_2219.
CTP => CMP. CTP + H2O <=> CMP + Diphosphate (R00515, EC 3.6.1.9, 3.6.1.-). Catalysed by nucleoside triphosphate diphosphatase: Tmar_0102; nucleoside triphosphate pyrophosphatase: Tmar_2219.
Cytosine => Uracil. Cytosine + H2O <=> Uracil + Ammonia (R00974, EC 3.5.4.1). Catalysed by cytosine/creatinine deaminase: Tmar_1477.
Cytosine <=> Cytidine. Cytidine + Orthophosphate <=> Cytosine + alpha-D-Ribose 1-phosphate (R02296, EC 2.4.2.2). Catalysed by pyrimidine-nucleoside phosphorylase: Tmar_1233.
Cytidine => CMP. ATP + Cytidine <=> ADP + CMP (R00513, EC 2.7.1.48). Catalysed by uridine kinase: Tmar_0146.
CMP => Cytidine. CMP + H2O <=> Cytidine + Orthophosphate (R00511, EC 3.1.3.5). Catalysed by 5'/3'-nucleotidase: 5'-nucleotidase.
Cytidine => CMP. UTP + Cytidine <=> UDP + CMP (R00516). Catalysed by uridine kinase: Tmar_0146.
CMP <=> CDP. ATP + CMP <=> ADP + CDP (R00512, EC 2.7.4.25). Catalysed by CMP/dCMP kinase: Tmar_1113.
dCMP => dUMP. dCMP + H2O <=> dUMP + Ammonia (R01663, EC 3.5.4.12). Catalysed by dCMP deaminase: Tmar_1661.
dCMP => Deoxycytidine. dCMP + H2O <=> Deoxycytidine + Orthophosphate (R01664, EC 3.1.3.5). Catalysed by 5'/3'-nucleotidase: 5'-nucleotidase.
dCMP <=> dCDP. ATP + dCMP <=> ADP + dCDP (R01665, EC 2.7.4.25). Catalysed by CMP/dCMP kinase: Tmar_1113.
2'-Deoxy-5-hydroxymethylcytidine-5'-diphosphate => 2'-Deoxy-5-hydroxymethylcytidine-5'-triphosphate. 2'-Deoxy-5-hydroxymethylcytidine-5'-diphosphate + ATP <=> 2'-Deoxy-5-hydroxymethylcytidine-5'-triphosphate + ADP (R00139, EC 2.7.4.6). Catalysed by nucleoside-diphosphate kinase: Tmar_1099.
Cytidine => CMP. GTP + Cytidine <=> GDP + CMP (R00517, EC 2.7.1.48). Catalysed by uridine kinase: Tmar_0146.
Cytidine => CMP. dATP + Cytidine <=> dADP + CMP (R01548). Catalysed by uridine kinase: Tmar_0146.
Cytidine => CMP. dGTP + Cytidine <=> dGDP + CMP (R02091). Catalysed by uridine kinase: Tmar_0146.
Cytidine => CMP. dCTP + Cytidine <=> dCDP + CMP (R02371). Catalysed by uridine kinase: Tmar_0146.
Cytidine => CMP. dUTP + Cytidine <=> dUDP + CMP (R02372). Catalysed by uridine kinase: Tmar_0146.
5-Methylcytosine => Thymine. 5-Methylcytosine + H2O <=> Thymine + Ammonia (R01411, EC 3.5.4.1). Catalysed by cytosine/creatinine deaminase: Tmar_1477.
2',3'-Cyclic UMP => 3'-UMP. 2',3'-Cyclic UMP + H2O <=> 3'-UMP (R03538, EC 3.1.4.16). Catalysed by 2',3'-cyclic-nucleotide 2'-phosphodiesterase: Tmar_1067.
3'-UMP => Uridine. 3'-UMP + H2O <=> Uridine + Orthophosphate (R01877, EC 3.1.3.6). Catalysed by 5'/3'-nucleotidase: 5'-nucleotidase.
2',3'-Cyclic CMP => 3'-CMP. 2',3'-Cyclic CMP + H2O <=> 3'-CMP (R03929, EC 3.1.4.16). Catalysed by 2',3'-cyclic-nucleotide 2'-phosphodiesterase: Tmar_1067.
3'-CMP => Cytidine. 3'-CMP + H2O <=> Cytidine + Orthophosphate (R02370, EC 3.1.3.6). Catalysed by 5'/3'-nucleotidase: 5'-nucleotidase.

## Compounds on the reference map, across all species
UDP; DNA; RNA; CMP; CTP; L-Glutamine; UTP; Urea; beta-Alanine; UMP; Uracil; CDP; 5-Phospho-alpha-D-ribose 1-diphosphate; Carbamoyl phosphate; Thymine; Thymidine; 3-Oxopropanoate; dCMP; Orotate; Uridine; (S)-Dihydroorotate; dTDP; dTMP; dUMP; Cytosine; Malonate; 5,6-Dihydrouracil; N-Carbamoyl-L-aspartate; dCTP; dTTP; dUTP; Cytidine; Deoxyuridine; 2-Deoxy-D-ribose 1-phosphate; dCDP; Barbiturate; Deoxycytidine; 3',5'-Cyclic CMP; 3-Hydroxypropanoate; Orotidine 5'-phosphate; Pseudouridine 5'-phosphate; (R)-3-Amino-2-methylpropanoate; dUDP; 3'-UMP; Carbamate; Pseudouridine; Methylmalonate; 2',3'-Cyclic CMP; 2',3'-Cyclic UMP; 5-Methylcytosine; 3-Ureidopropionate; 5-Hydroxymethyldeoxycytidylate; 5-Methylbarbiturate; 3'-CMP; P1,P4-Bis(5'-uridyl) tetraphosphate; 2'-Deoxy-5-hydroxymethylcytidine-5'-diphosphate; 2'-Deoxy-5-hydroxymethylcytidine-5'-triphosphate; 3-Oxo-3-ureidopropanoate; (Z)-3-Ureidoacrylate peracid; (Z)-3-Peroxyaminoacrylate; Aminoacrylate; Ureidoacrylate; 3-Oxo-3-ureidoisobutyrate; (R)-5,6-Dihydrothymine; (R)-3-Ureidoisobutyrate; 3',5'-Cyclic UMP

## Modules complete in this genome
Pyrimidine ribonucleotide biosynthesis, UMP => UDP/UTP,CDP/CTP (M00052)
Deoxyribonucleotide biosynthesis, ADP/GDP/CDP/UDP => dATP/dGTP/dCTP/dUTP (M00053)

## Related pathways
Pentose phosphate pathway; Arginine biosynthesis; Alanine, aspartate and glutamate metabolism; Valine, leucine and isoleucine degradation; beta-Alanine metabolism
